Pyrimidine salvage in Aquimarina AD10

Genome GCF_003443715.1 (Bacteroidota); 8 of 11 orthologous groups present.

- Cdd, Cytidine deaminase (COG0295; EC 3.5.4.5): D1816_RS21810 (WP_066314574.1, 160 aa)
- Upp, Uracil phosphoribosyltransferase (COG0035; EC 2.4.2.9): D1816_RS18255 (WP_118504714.1, 217 aa)
- PyrR, Uracil phosphoribosyltransferase (COG2065; EC 2.4.2.9): D1816_RS05295 (WP_066309538.1, 179 aa), D1816_RS09060 (WP_118502364.1, 166 aa)
- Udk, Uridine kinase (COG0572; EC 2.7.1.48): D1816_RS08785 (WP_066319636.1, 202 aa)
- NrdB, Ribonucleotide reductase beta subunit (COG0208; EC 1.17.4.1): D1816_RS13665 (WP_066317728.1, 325 aa)
- NrdA, Ribonucleotide reductase alpha subunit (COG0209; EC 1.17.4.1): D1816_RS13660 (WP_066317726.1, 821 aa)
- Tdk, Thymidine kinase (COG1435; EC 2.7.1.21): D1816_RS17115 (WP_066315387.1, 212 aa)
- Udp, Uridine phosphorylase (COG2820; EC 2.4.2.3): D1816_RS06185 (WP_118501632.1, 293 aa)
Not found in this genome: SsnA (COG0402), DeoA (COG0213), URH1 (COG1957)
